Polysaccharide Lyase family PL7

CAZy family.
Mechanism: b-elimination
3D Structure Status: β-jelly roll

Activities (name, then the residues and bonds around the reacting bond, then the reactant):
EC 4.2.2.3: endo-b-D-mannuronate-alginate lyase bDManpA 1,4 bDManpA 1,4 bDManpA 1,4 bDManpA
EC 4.2.2.11: guluronate-specific alginate lyase aLGulpA 1,4 aLGulpA 1,4 aLGulpA 1,4 aLGulpA
EC 4.2.2.14: glucuronan lyase bDGlcpA 1,4 bDGlcpA 1,4 bDGlcpA 1,4 bDGlcpA
EC 4.2.2.26: exo-polyMG-alginate lyase [bDManpA_UNS 1,4 aLGulpA 1,4 bDManpA
EC 4.2.2.26: exo-polyGM-alginate lyase [aLGulpA_UNS 1,4 bDManpA 1,4 aLGulpA
EC 4.2.2.-: endo-polyMG-alginate lyase aLGulpA 1,4 bDManpA 1,4 aLGulpA 1,4 bDManpA
EC 4.2.2.-: endo-polyGM-alginate lyase bDManpA 1,4 aLGulpA 1,4 bDManpA 1,4 aLGulpA
EC 4.2.2.-: alginate lyase (unspecified) bDManpA/aLGulpA 1,4 bDManpA/aLGulpA 1,4 bDManpA/aLGulpA 1,4 bDManpA/aLGulpA
EC 4.2.2.-: exo-a-L-guluronate-alginate lyase [aLGulpA_UNS 1,4 aLGulpA 1,4 aLGulpA
EC 4.2.2.-: exo-b-D-mannuronate-alginate lyase [bDManpA_UNS 1,4 bDManpA 1,4 bDManpA
Characterized enzymes:
alginate lyase 7A5 (Aly7A5; LQZ07_14895), EC 4.2.2.3, 4.2.2.11 - Agarivorans sp. B2Z047; GenBank UQN41055.1; subfamily 5
alginate lyase 7B2 (Aly7B2; LQZ07_16630), EC 4.2.2.3, 4.2.2.11 - Agarivorans sp. B2Z047; GenBank UQN41396.1; subfamily 5
alginate lyase 7B1 (Aly7B1; LQZ07_07505), EC 4.2.2.3, 4.2.2.11 - Agarivorans sp. B2Z047; GenBank UQN44308.1; subfamily 5
polyM-specific alginate lyase 7A1 (Aly7A1; LQZ07_04225), EC 4.2.2.3 - Agarivorans sp. B2Z047; GenBank UQN43690.1
polyG-specific alginate lyase 7A3 (Aly7A3; LQZ07_11580), EC 4.2.2.11 - Agarivorans sp. B2Z047; GenBank UQN45076.1
polyM-specific alginate lyase 7A4 (Aly7A4; LQZ07_14510), EC 4.2.2.3 - Agarivorans sp. B2Z047; GenBank UQN40985.1
alginate lyase (A1m; AlgL), EC 4.2.2.11, 4.2.2.-, 4.2.2.- - Agarivorans sp. JAM-A1m; GenBank BAG70358.1; UniProt B5BSV2; subfamily 5
alkaline alginate lyase (Alyl1), EC 4.2.2.- - Agarivorans sp. L11; GenBank AIY68670.1; UniProt A0A0A7EPH1
alginate lyase (AlyL2), EC 4.2.2.3, 4.2.2.11 - Agarivorans sp. L11; GenBank AJO61885.1; UniProt A0A0C5D0M6, A0A2R2N6C7; subfamily 5
alginate lyase (EP13_15670), EC 4.2.2.3 - Alteromonas australica H 17; GenBank AIG00004.1; UniProt A0A075P2R2; subfamily 5
alginate lyase (Alg2951; E5672_14590), EC 4.2.2.11 - Alteromonas portus HB161718; GenBank WP_136782863.1; UniProt A0A4U0ZG11; subfamily 5
endo-β-D-mannuronate-alginate lyase (Aly7Aq; D1816_14085), EC 4.2.2.3 - Aquimarina sp. AD10; GenBank AXT61430.1
poly-MG alginate lyase (AlyA1;Avin_31810), EC 4.2.2.-, 4.2.2.- - Azotobacter vinelandii DJ ATCC BAA-1303; GenBank ACO79344.1; UniProt C1DNZ1; subfamily 1
poly-MG alginate lyase (AlyA3;Avin_13810) (fragment), EC 4.2.2.-, 4.2.2.- - Azotobacter vinelandii DJ ATCC BAA-1303; GenBank ACO77598.1; UniProt C1DQS5
poly-MG alginate lyase (AlyA2;Avin_23960), EC 4.2.2.-, 4.2.2.- - Azotobacter vinelandii DJ ATCC BAA-1303; GenBank ACO78583.1; UniProt C1DHI8; subfamily 1
alginate lyase (C6V80_00845), EC 4.2.2.- - Caminibacter pacificus TB6; GenBank QCI27559.1; UniProt A0AAJ4UY27
endo-β-1,4-glucuronan lyase (Caci_1606), EC 4.2.2.14 - Catenulispora acidiphila DSM 44928; GenBank ACU70527.1; UniProt C7QBF0; subfamily 4
alginate lyase (Celal_2916), EC 4.2.2.11 - Cellulophaga algicola DSM 14237; GenBank ADV50194.1; UniProt E6XDQ2; subfamily 3
alginate lyase (CaAly; CAFLDAly; Celal_2915), EC 4.2.2.- - Cellulophaga algicola DSM 14237; GenBank ADV50193.1; UniProt E6XDQ1; subfamily 3
alginate lyase (EG342_19390), EC 4.2.2.- - Chryseobacterium lactis KC_1864; GenBank AZA83917.1; UniProt A0A3G6RK84
alginate lyase (Alg2112; F8A90_10450), EC 4.2.2.- - Cobetia sp. cqz5-12; GenBank QQK64498.1; subfamily 5
alginate lyase (A3Q33_01005), EC 4.2.2.- - Colwellia sp. PAMC 21821; GenBank ARD43033.1; subfamily 5
poly(α-L-guluronate) lyase / G-specific alginate lyase (alyPG; ALY-1), EC 4.2.2.11 - Corynebacterium sp. ALY-1; GenBank BAA83339.1; UniProt Q9RB42; PDB 1UAI; subfamily 3
alginate lyase (AlgAT5), EC 4.2.2.11 - Defluviitalea phaphyphila; GenBank WP_058486006.1; PDB 5ZQI; subfamily 3
alginate lyase (Pmen_0463), EC 4.2.2.- - Ectopseudomonas mendocina ymp; GenBank ABP83233.1; UniProt A4XPG7; subfamily 1
endo-type alginate lyase (AlyFRA), EC 4.2.2.- - Falsirhodobacter sp. alg1; GenBank BAV10560.1; subfamily 5
polyG-specific alginate lyase (Aly1; MY04_2539), EC 4.2.2.11 - Flammeovirga sp. MY04; GenBank ANQ49908.1
guluronate-specific alginate lyase (AlgA; FsAlgA) (partial), EC 4.2.2.11 - Flammeovirga sp. NJ-04; GenBank ASA33934.1
alginate lyase (AlgB; FsAlgB), EC 4.2.2.11 - Flammeovirga sp. NJ-04; GenBank ATJ01131.1; UniProt A0A291NNN1
alginate lyase (AlyS02), EC 4.2.2.3, 4.2.2.11 - Flavobacterium sp. S02; GenBank QMT62777.1; UniProt A0A7G4RN99
alginate lyase 2A (Alg2A), EC 4.2.2.11 - Flavobacterium sp. S20; GenBank AEB69783.1; UniProt G9CHX6
alginate lyase (AlyA; FlAlyA), EC 4.2.2.3 - Flavobacterium sp. UMI-01; GenBank BAP05660.1; UniProt A0A068PC91; PDB 5Y33, 8JSD, 8JT4
alginate lyase (BN863_26800), EC 4.2.2.- - Formosa agariphila KMM 3901; GenBank CDF80392.1; UniProt T2KNE5
alginate lyase (Glaag_0816), EC 4.2.2.- - Glaciecola sp. 4H-3-7+YE-5; GenBank AEE21779.1; subfamily 5
bifunctional alginate lyase A (AlyA), EC 4.2.2.3, 4.2.2.11 - Isoptericola halotolerans NJ-05; GenBank AXN56963.1; UniProt A0A346FH09; subfamily 3
poly(α-L-guluronate) lyase (AlyA), EC 4.2.2.11 - Klebsiella pneumoniae subsp. aerogenes; GenBank AAA25049.1; UniProt Q59478; PDB 4OZX; subfamily 5
alginate lyase (CJ739_3051), EC 4.2.2.- - Mariniflexile rhizosphaerae TRM1-10; GenBank AXP82114.1
alginate lyase (AlgMsp), EC 4.2.2.3 - Microbulbifer sp. 6532A; GenBank BAJ62034.1; UniProt E7FLJ9; subfamily 5
alginate lyase (AlyMc), EC 4.2.2.- - Microbulbifer sp. Q7; GenBank WP_227718076.1; PDB 8WOK; subfamily 5
alginate lyase SH7 (AlgSH7; GNX18_13395), EC 4.2.2.3 - Microbulbifer sp. SH-1; GenBank QIL91966.1; UniProt A0A6G6A8R0, A0A6G8DJQ8; subfamily 5
(G-specific) alginate lyase (Algt; SAMN05660479_01406), EC 4.2.2.11 - Microbulbifer thermotolerans DSM 19189; GenBank SFC22205.1; UniProt A0A1I1HES4, A0AB35HYV0; subfamily 5
alginate lyase (NitAly; NIS_0185), EC 4.2.2.3 - Nitratiruptor sp. SB155-2; GenBank BAF69299.1; UniProt A6Q1E0
alginate lyase (DDD_0347), EC 4.2.2.- - Nonlabens dokdonensis DSW-6; GenBank AGC75474.1; UniProt L7W5U4
alginate lyase (AlyQ), EC 4.2.2.3 - Persicobacter sp. CCB-QB2; GenBank WP_053404615.1; UniProt A0A3B6UEP6; PDB 5XNR; subfamily 3
alginate lyase / poly-mannuronate lyase (AlxM), EC 4.2.2.3 - Photobacterium sp. ATCC 43367; GenBank CAA49630.1; UniProt P39049
alginate lyase (AlyM1; JFJ09_13565), EC 4.2.2.- - Pseudoalteromonas arctica M9; GenBank MBZ2193236.1; subfamily 5
alginate lyase (AlyPI; PspCY24AlyPI; PspCY24AlyP1), EC 4.2.2.3, 4.2.2.11 - Pseudoalteromonas sp. CY24; GenBank ACM89454.1; UniProt D0QMJ7; subfamily 5
poly-MG alginate lyase (PA1167), EC 4.2.2.-, 4.2.2.- - Pseudomonas aeruginosa PAO1; GenBank AAG04556.1; UniProt Q9I4H0; PDB 1VAV; subfamily 1
alginate lyase (AlyC3), EC 4.2.2.3 - Psychromonas sp. A0A7M4DUG8
alginate lyase (C2869_12840, EC 4.2.2.- - Saccharobesus litoralis CCB-QB4; GenBank AWB67272.1; UniProt A0A2S0VSW6; subfamily 5
alginate lyase 7D (Sde_2547) (Alg7D), EC 4.2.2.3, 4.2.2.11 - Saccharophagus degradans 2-40; GenBank ABD81807.1; UniProt Q21HM2; subfamily 5
alginate lyase (EXU30_00500), EC 4.2.2.3 - Shewanella maritima D4-2; GenBank QBF84735.1; UniProt A0A411PMJ3
broad-specificity alginate lyase (A1-II'; Aly), EC 4.2.2.3, 4.2.2.11 - Sphingomonas sp. A1; GenBank BAD16656.1; UniProt Q75WP3; PDB 2CWS, 2Z42, 2ZA9, 2ZAA, 2ZAB, 2ZAC
bifunctional endolytic alginate lyase (aly; ALYIII; A1-I; A1-II_PolyG_PL7; SA1-III; A1-III_PolyM_PL5), EC 4.2.2.11 - Sphingomonas sp. A1; GenBank BAB03312.1; UniProt Q9KWU1
alginate lyase (Alg), EC 4.2.2.11 - Streptomyces sp. ALG5; GenBank ABS59291.1; UniProt A7LFP7; subfamily 3
alginate lyase (Alg), EC 4.2.2.11 - Streptomyces sp. M3(2009) / M3; GenBank ACN56743.1; UniProt C0KWY1; subfamily 3
alginate lyase (HUT18_23270), EC 4.2.2.- - Streptomyces sp. NA04227; GenBank QKW11110.1; subfamily 3
alginate lyase (Alys1; JJL45_08070), EC 4.2.2.3, 4.2.2.11 - Tamlana sp. s12; GenBank QQY83926.1; subfamily 5
alginate lyase (TsAly7B), EC 4.2.2.3, 4.2.2.11 - Thalassomonas sp. LD5; GenBank QSG71221.1; UniProt A0A897T7N2; subfamily 5
alginate lyase (E2K93_08615), EC 4.2.2.11 - Thalassotalea sp. HSM 43; GenBank QBY04449.1; subfamily 5
alginate lyase (Pl7A; AMOR_PL7A), EC 4.2.2.3 - uncultured bacterium; GenBank AYC81221.1; UniProt A0A3S7SYN7
alginate lyase (AlyDW11), EC 4.2.2.3 - uncultured bacterium; GenBank AEO50363.1; UniProt G3LI08; subfamily 5
alginate lyase (VaAly2; N646_4462), EC 4.2.2.- - Vibrio alginolyticus NBRC 15630 = ATCC 17749; GenBank AGV20271.1; UniProt A0A2I3CRV5; subfamily 5
exo alginate lyase (AlyD), EC 4.2.2.-, 4.2.2.- - Vibrio algivorus SA2; GenBank BAV53312.1; subfamily 5
alginate lyase (AlyB), EC 4.2.2.- - Vibrio algivorus SA2; GenBank BAV53316.1; subfamily 5
alginate lyase (GT360_06500), EC 4.2.2.11 - Vibrio astriarenae HN897; GenBank QIA63185.1; UniProt A0A7Z2YDN1
alginate lyase (AlyC8; FJ08_17785), EC 4.2.2.3 - Vibrio atlanticus C42; GenBank MBY7662542.1
alginate lyase (A6E01_15075), EC 4.2.2.11 - Vibrio breoganii FF50; GenBank ANO34522.1; UniProt A0AAN1CTI9
alginate lyase (VfAly17), EC 4.2.2.3, 4.2.2.11 - Vibrio fortis; GenBank WP_261904564.1; subfamily 5
alginate lyase (VfAly7; F2P58_20835), EC 4.2.2.3, 4.2.2.11 - Vibrio fortis AN60; GenBank KAB0287076.1; UniProt A0A5N3QXZ5; subfamily 5
alginate lyase (AlyVGII;AlyVG2), EC 4.2.2.11 - Vibrio halioticoli IAM14596T; GenBank AAF22510.1; UniProt Q9RGQ5
poly(α-L-guluronate) lyase (AlyVGI;AlyVG1), EC 4.2.2.11 - Vibrio halioticoli IAM14596T; GenBank AAF22512.1; UniProt Q9RGQ3; subfamily 5
alginate lyase (D0856_29530), EC 4.2.2.- - Vibrio owensii V180403; GenBank AYO24072.1; subfamily 5
alginate lyase VI (VpAly-VI; LZI70_15350), EC 4.2.2.3, 4.2.2.11 - Vibrio pelagius WXL662; GenBank UTT86804.1; UniProt A0ABY5GAY7; subfamily 5
alginate lyase V (AlyV; VpAly-V; LZI70_13340), EC 4.2.2.3 - Vibrio pelagius WXL662; GenBank UTT84646.1; UniProt A0ABY5G3Q7; PDB 7W16
alginate lyase II (VpAly-II; LZI70_00755), EC 4.2.2.3, 4.2.2.11 - Vibrio pelagius WXL662; GenBank UTT84868.1; UniProt A0ABY5G4L3; subfamily 5
alginate lyase III (VpAly-III; LZI70_03740), EC 4.2.2.3, 4.2.2.11 - Vibrio pelagius WXL662; GenBank UTT85403.1; UniProt A0ABY5G5H8; subfamily 5
alginate lyase IV (VpAly-IV; LZI70_12790), EC 4.2.2.3, 4.2.2.11 - Vibrio pelagius WXL662; GenBank UTT84544.1; UniProt A0ABY5G320; subfamily 5
alginate lyase / poly-mannuronate lyase (A9mT;Alg), EC 4.2.2.3 - Vibrio sp. A9m; GenBank BAH79131.1; UniProt C4TJD2
VBAly7 / GCU72_01215, EC 4.2.2.11 - Vibrio sp. B1Z05; GenBank MPW35077.1; subfamily 5
alginate lyase / poly-mannuronate lyase (AlyVOB), EC 4.2.2.3 - Vibrio sp. O2; GenBank ABB36772.1; UniProt Q308B3
alginate lyase / poly-mannuronate lyase (AlyVOA), EC 4.2.2.3 - Vibrio sp. O2; GenBank ABB36771.1; UniProt Q308B4
alginate lyase (AlyVI; VspAlyVI), EC 4.2.2.3, 4.2.2.11 - Vibrio sp. QY101; GenBank AAP45155.1; UniProt Q53EJ1
alginate lyase (Alyv4; VxAly7B), EC 4.2.2.3, 4.2.2.11 - Vibrio sp. QY104; GenBank AGL78596.1; UniProt A0A1S5MRU7; subfamily 5
alginate lyase (FLM53_20905), EC 4.2.2.11 - Vibrio sp. Scap24; GenBank QLE95445.1
alginate lyase (FLM53_11460), EC 4.2.2.- - Vibrio sp. Scap24; GenBank QLE93595.1; subfamily 5
alginate lyase (FLM53_01320), EC 4.2.2.3 - Vibrio sp. Scap24; GenBank QLE94413.1
alginate lyase (Aly08) (fragment), EC 4.2.2.11 - Vibrio sp. SY01; GenBank QCX08462.1; subfamily 5
alginate lyase (AlyA4; FIV04_20730 ), EC 4.2.2.11 - Vibrio sp. THAF190c; GenBank QFT12355.1; subfamily 5
alginate lyase (AlgA) (Alg7A), EC 4.2.2.3, 4.2.2.11 - Vibrio sp. W13; GenBank AIY22655.1; UniProt A0A0A1E471; subfamily 5
alginate lyase (AlgB) (fragment), EC 4.2.2.3, 4.2.2.11 - Vibrio sp. W13; GenBank AIY22661.1; UniProt A0A0A1DYR7
alginate lyase (Alyw201), EC 4.2.2.11 - Vibrio sp. W2; GenBank QIV66983.1; UniProt A0A6H0QXJ8; subfamily 5
alginate lyase (Alyw203), EC 4.2.2.3, 4.2.2.- - Vibrio sp. W2; GenBank WMX26724.1; UniProt A0AA51VIQ0; subfamily 5
alginate lyase (Alyw208), EC 4.2.2.3, 4.2.2.11 - Vibrio sp. W2; GenBank WMX26723.1; UniProt A0AA51VJH1; subfamily 5
alginate lyase E (AlyE;V12B01_09446), EC 4.2.2.3, 4.2.2.11 - Vibrio splendidus 12B01; GenBank EAP94396.1; UniProt A3UT33; subfamily 5
alginate lyase A (AlyA;V12B01_24254), EC 4.2.2.3 - Vibrio splendidus 12B01; GenBank EAP94921.1; UniProt A3UR40
alginate lyase D (AlyD;V12B01_24274), EC 4.2.2.3, 4.2.2.11 - Vibrio splendidus 12B01; GenBank EAP94925.1; UniProt A3UR44; subfamily 5
(G-M specific) alginate lyase 7A (PL7A; A6D94_12795), EC 4.2.2.3 - Vibrio splendidus 13B01; GenBank OCH64533.1
(G-M specific) alginate lyase 7B (PL7B; A6D94_12790), EC 4.2.2.3 - Vibrio splendidus 13B01; GenBank OCH64532.1; subfamily 5
(G-G specific) alginate lyase 7E (PL7E; A6D94_16250), EC 4.2.2.11 - Vibrio splendidus 13B01; GenBank OCH62672.1; subfamily 5
(M-G specific) alginate lyase 7G (PL7G; A6D94_13325), EC 4.2.2.-, 4.2.2.- - Vibrio splendidus 13B01; GenBank OCH63958.1; subfamily 5
alginate lyase (AlyB; VsAlyB), EC 4.2.2.3, 4.2.2.11 - Vibrio splendidus OU02 7W12[A]
alginate lyase B (AlyB;V12B01_24259), EC 4.2.2.11 - Vibrio splendidus OU02; GenBank EAP94922.1; subfamily 5
alginate lyase (AlgM4), EC 4.2.2.3, 4.2.2.11 - Vibrio weizhoudaoensis M0101 5
exo-alginate lyase (Aly7D; VxAly7D), EC 4.2.2.3, 4.2.2.11 - Vibrio xiamenensis QY104; GenBank QPB15428.1; UniProt A0A873WZV9; subfamily 5
alginate lyase (VxAly7C), EC 4.2.2.- - Vibrio xiamenensis QY104; GenBank UQV25534.1; subfamily 5
alginate lyase (Aly7B; AXE80_11190), EC 4.2.2.-, 4.2.2.- - Wenyingzhuangia fucanilytica CZ1127; GenBank ANW96808.1; UniProt A0A1B1Y7V0
exo-alginate lyase (AlyA5; zobellia_4131), EC 4.2.2.26, 4.2.2.26 - Zobellia galactanivorans DsijT; GenBank CAZ98266.1; UniProt G0L2Y1; PDB 4BE3; subfamily 5
endo-guluronate lyase (AlyA1; zobellia_1182), EC 4.2.2.11 - Zobellia galactanivorans DsijT; GenBank CAZ95239.1; UniProt G0LAE1; PDB 3ZPY; subfamily 3
alginate lyase (PsAlg7A), EC 4.2.2.3 - Paradendryphiella salina; GenBank VFY81779.1; UniProt A0A485PVH1; PDB 6YWF, 7NCZ, 7NL3, 7NM6, 7NPP, 7NY3, 7O6H, 7OOF, 7ORY, 7P25, 7P90, 7PBF
alginate lyase (PsAlg7C), EC 4.2.2.-, 4.2.2.- - Paradendryphiella salina; GenBank CAD6594633.1; UniProt A0A7I9C8Z1; PDB 8BJO, 8BJR, 8BXZ, 8BZK, 8C0M, 8C3X, 8P6O, 8PC3, 8PC8, 8PCX, 8PDT, 8PED, 8QIZ, 8QLI, 8QMJ, 8R43, 8RBI, 8RBN, 8RBR, 9G98, 9G99
alginate lyase (PsAlg7B), EC 4.2.2.-, 4.2.2.- - Paradendryphiella salina; GenBank CAD6594632.1; UniProt A0A7I9C7R9
alginate lyase (Aly; PyAly), EC 4.2.2.3 - Pyropia yezoensis; GenBank BAI66416.1; UniProt D2KX85; PDB 7W13, 7W18
endo-β-1,4-glucuronan lyase (TpPL7A; A9Z42_0012760), EC 4.2.2.14 - Trichoderma parareesei; GenBank OTA00986.1; UniProt A0A2H2ZFD4; PDB 7NDE; subfamily 4
endo-β-1,4-glucuronan lyase (TpPL7B; A9Z42_0015990), EC 4.2.2.14 - Trichoderma parareesei; GenBank OTA01262.1; UniProt A0A2H2Z7I6; subfamily 4
alginate lyase (KAlLy; KVWGV2–101470319), EC 4.2.2.3 - hydrothermal vent metagenome; GenBank XDR76225.1; subfamily 3
guluronate lyase (alyPG), EC 4.2.2.11 - Corynebacterium sp. ALY-1; GenBank ACK10589.1; UniProt Q9RB42; PDB 1UAI; subfamily 3